One subsystem of AGORA2 Dorea longicatena ERR1022324, a genome-scale metabolic model of Dorea longicatena ERR1022324, version 2.01: 5 reactions and 10 genes.

1. b-galactosidase, EC 3.2.1.23
   Water + Lactose → D-Galactose + D-glucose  (cytosol)
   Genes: ERR1022324.contigs.RAST.CDS.216 or (ERR1022324.contigs.RAST.CDS.1735 or ERR1022324.contigs.RAST.CDS.710 or ERR1022324.contigs.RAST.CDS.1899) or ERR1022324.contigs.RAST.CDS.215

2. Galactokinase, EC 2.7.1.6
   ATP + D-Galactose → ADP + D-galactopyranose 1-phosphate + proton  (cytosol)
   Genes: ERR1022324.contigs.RAST.CDS.1469

3. Galactose-1-Phosphate Uridylyltransferase, EC 2.7.7.10, 2.7.7.64
   D-galactopyranose 1-phosphate + proton + UTP ⇌ Diphosphate + UDP-D-galactose(2-)  (cytosol)
   Genes: ERR1022324.contigs.RAST.CDS.1470

4. UDPglucose 4-Epimerase, EC 5.1.3.2
   UDPglucose ⇌ UDP-D-galactose(2-)  (cytosol)
   Genes: ERR1022324.contigs.RAST.CDS.2746 or ERR1022324.contigs.RAST.CDS.797 or ERR1022324.contigs.RAST.CDS.674

5. UDPglucose-Hexose-1-Phosphate Uridylyltransferase, EC 2.7.7.12
   D-galactopyranose 1-phosphate + UDPglucose ⇌ D-Glucose 1-phosphate + UDP-D-galactose(2-)  (cytosol)

Genes: ERR1022324.contigs.RAST.CDS.1469, ERR1022324.contigs.RAST.CDS.1470, ERR1022324.contigs.RAST.CDS.216, ERR1022324.contigs.RAST.CDS.1735, ERR1022324.contigs.RAST.CDS.710, ERR1022324.contigs.RAST.CDS.1899, ERR1022324.contigs.RAST.CDS.215, ERR1022324.contigs.RAST.CDS.2746, ERR1022324.contigs.RAST.CDS.797, ERR1022324.contigs.RAST.CDS.674

Subsystem: Galactose metabolism